Fatty acid biosynthesis in Clavibacter sepedonicus

Class: Lipid metabolism. Proteins placed by automatic annotation (unreviewed entries).

Member: beta-ketoacyl-[acyl-carrier-protein] synthase I (EC 2.3.1.41); beta-ketoacyl-[acyl-carrier-protein] synthase II (EC 2.3.1.179). Genes: kasA (CMS1599, B0RBG8)
  a fatty acyl-[ACP] + malonyl-[ACP] + H(+) = a 3-oxoacyl-[ACP] + holo-[ACP] + CO2 [RHEA:22836]
  (9Z)-hexadecenoyl-[ACP] + malonyl-[ACP] + H(+) = 3-oxo-(11Z)-octadecenoyl-[ACP] + holo-[ACP] + CO2 [RHEA:55040]
Other members. Genes: acpP (CMS1600, B0RBY2)
